Organism: Calamus simplicifolius
Source: MapMan bin assignment (PLAZA 5.0)

O-acetyltransferase (7):
CALSI_Maker00004825 CALSI_Maker00043155 CALSI_Maker00040478 CALSI_Maker00042948 CALSI_Maker00008362 CALSI_Maker00000559 CALSI_Maker00020394

O-acetyltransferase (29):
CALSI_Maker00017677, CALSI_Maker00019832, CALSI_Maker00035384, CALSI_Maker00019067, CALSI_Maker00016671, CALSI_Maker00022693, CALSI_Maker00020899, CALSI_Maker00032674, CALSI_Maker00047698, CALSI_Maker00035365, CALSI_Maker00016653, CALSI_Maker00016932, CALSI_Maker00046376, CALSI_Maker00024471, CALSI_Maker00022114, CALSI_Maker00001622, CALSI_Maker00025979, CALSI_Maker00035366, CALSI_Maker00035377, CALSI_Maker00049933, CALSI_Maker00016933, CALSI_Maker00016970, CALSI_Maker00016936, CALSI_Maker00001618, CALSI_Maker00001964,
CALSI_Maker00016627, CALSI_Maker00011995, CALSI_Maker00016664, CALSI_Maker00020206

Glucuronoxylan 4-O-methyltransferase (1):
CALSI_Maker00000154

Endo-beta-1,4-xylanase (3):
CALSI_Maker00028021, CALSI_Maker00002477, CALSI_Maker00051017

MapMan bin: Cell wall organisation > hemicellulose > xylan > modification and degradation
Identifier: 21.2.2.2
Parent bin: Cell wall organisation > hemicellulose > xylan
Child terms with annotated genes: Cell wall organisation > hemicellulose > xylan > modification and degradation > O-acetyltransferase (RWA) (7); Cell wall organisation > hemicellulose > xylan > modification and degradation > xylan O-acetyltransferase (XOAT) (29); Cell wall organisation > hemicellulose > xylan > modification and degradation > glucuronoxylan 4-O-methyltransferase (1); Cell wall organisation > hemicellulose > xylan > modification and degradation > endo-beta-1,4-xylanase (3)
